# Protein homeostasis > ubiquitin-proteasome system > 26S proteasome > 20S core particle > alpha-type components > component alpha type-2

Organism: Panicum hallii
Source: MapMan bin assignment (PLAZA 5.0)

Genes assigned to this bin (2):
- Pahal.1G319600
- Pahal.9G445200

Identifier: 19.2.5.1.1.2
Parent bin: Protein homeostasis > ubiquitin-proteasome system > 26S proteasome > 20S core particle > alpha-type components
